Phospholipid biosynthesis in Aerosticca soli Dysh456

Genome GCF_003967035.1 (Gammaproteobacteria); 7 of 8 orthologous groups present.

- PlsB, Glycerol-3-phosphate O-acyltransferase (COG2937; EC 2.3.1.15): ALSL_RS12810 (WP_126540268.1, 884 aa)
- PlsC, 1-acyl-sn-glycerol-3-phosphate acyltransferase (COG0204; EC 2.3.1.51): ALSL_RS00135 (WP_126535508.1, 269 aa), ALSL_RS00860 (WP_126535765.1, 624 aa), ALSL_RS11715 (WP_126539384.1, 197 aa)
- CdsA, CDP-diglyceride synthetase (COG0575; EC 2.7.7.41): ALSL_RS05295 (WP_126537131.1, 271 aa)
- Cls, Phosphatidylserine/phosphatidylglycerophosphate/cardiolipin synthase (COG1502; EC 2.7.8.8): ALSL_RS00260 (WP_174928818.1, 585 aa), ALSL_RS07415 (WP_126537901.1, 470 aa), ALSL_RS08880 (WP_126538413.1, 476 aa)
- Psd, Phosphatidylserine decarboxylase (COG0688; EC 4.1.1.65): ALSL_RS05005 (WP_126537026.1, 293 aa)
- PgsA, Phosphatidylglycerophosphate synthase (COG0558; EC 2.7.8.5): ALSL_RS02200 (WP_126536239.1, 197 aa)
- PgpA, Phosphatidylglycerophosphatase A (COG1267; EC 3.1.3.27): ALSL_RS06445 (WP_126537539.1, 169 aa)
Not found in this genome: PgpB (COG0671)
